Pathway: beta-Alanine metabolism - Bacillus xiamenensis
KEGG pathway bxi00410
Organism: Bacillus xiamenensis (Prokaryotes > Bacteria > Bacilli > Bacillus)
The steps and any description are KEGG's general ones. This genome's genes are matched to them by orthology.
Class: Metabolism > Metabolism of other amino acids

## Reactions
* 3-Oxopropanoate => Acetyl-CoA. 3-Oxopropanoate + CoA + NAD+ <=> Acetyl-CoA + CO2 + NADH + H+ (R00705, EC 1.2.1.18, 1.2.1.27). Catalysed by malonate-semialdehyde dehydrogenase (acetylating) / methylmalonate-semialdehyde dehydrogenase: BK049_18065.
* 3-Oxopropanoate => Acetyl-CoA. 3-Oxopropanoate + CoA + NADP+ <=> Acetyl-CoA + CO2 + NADPH + H+ (R00706, EC 1.2.1.18). Catalysed by malonate-semialdehyde dehydrogenase (acetylating) / methylmalonate-semialdehyde dehydrogenase: BK049_18065.
* beta-Alanine <=> 3-Oxopropanoate. beta-Alanine + 2-Oxoglutarate <=> 3-Oxopropanoate + L-Glutamate (R00908, EC 2.6.1.19). Catalysed by 4-aminobutyrate aminotransferase / (S)-3-amino-2-methylpropionate transaminase / 5-aminovalerate transaminase: BK049_06040.
* beta-Alanine => Pantothenate. ATP + (R)-Pantoate + beta-Alanine <=> AMP + Diphosphate + Pantothenate (R02473, EC 6.3.2.1). Catalysed by pantoate--beta-alanine ligase: BK049_17065.
* L-Aspartate => beta-Alanine. L-Aspartate <=> beta-Alanine + CO2 (R00489, EC 4.1.1.11). Catalysed by aspartate 1-decarboxylase: BK049_17070.
* 3-Aminopropanal => beta-Alanine. 3-Aminopropanal + NAD+ + H2O <=> beta-Alanine + NADH + H+ (R00904, EC 1.2.1.3). Catalysed by aldehyde dehydrogenase (NAD+): BK049_09700, BK049_17635, BK049_17985.
* 4-Aminobutyraldehyde => 4-Aminobutanoate. 4-Aminobutyraldehyde + NAD+ + H2O <=> 4-Aminobutanoate + NADH + H+ (R02549, EC 1.2.1.3). Catalysed by aldehyde dehydrogenase (NAD+): BK049_09700, BK049_17635, BK049_17985.

## Compounds on the reference map, across all species
Acetyl-CoA; L-Aspartate; Malonyl-CoA; beta-Alanine; Propanoyl-CoA; Uracil; L-Histidine; 3-Oxopropanoate; Spermidine; 4-Aminobutanoate; Malonate; Carnosine; 5,6-Dihydrouracil; 4-Aminobutyraldehyde; Spermine; Propynoate; Pantothenate; Propenoyl-CoA; 1,3-Diaminopropane; 3-Hydroxypropanoate; N-Acetyl-beta-alanine; beta-Alanyl-N(pi)-methyl-L-histidine; beta-Alanyl-CoA; 3-Ureidopropionate; D-4'-Phosphopantothenate; Quinolinate; beta-Alanyl-L-arginine; beta-Alanyl-L-lysine; 3-Aminopropanal; 3-Hydroxypropionyl-CoA; beta-Nitropropanoate; 3-Aminopropiononitrile

## Related pathways
* Fatty acid biosynthesis; Pyrimidine metabolism; Alanine, aspartate and glutamate metabolism; Arginine and proline metabolism; Cyanoamino acid metabolism; Propanoate metabolism; Pantothenate and CoA biosynthesis
